Organism: Symmachiella dynata. Proteins placed by automatic annotation (unreviewed entries).

Sub-pathway: L-leucine from 3-methyl-2-oxobutanoate
Step 1 of 4: 2-isopropylmalate synthase (EC 2.3.3.13). Genes: leuA_1 (Mal52_27350, A0A517ZP50)
  3-methyl-2-oxobutanoate + acetyl-CoA + H2O = (2S)-2-isopropylmalate + CoA + H(+) [RHEA:21524]
Step 2 of 4: 3-isopropylmalate dehydratase (EC 4.2.1.33). Genes: leuD (Mal52_21220, A0A517ZME7), leuC (Mal52_21230, A0A517ZMH1)
  (2R,3S)-3-isopropylmalate = (2S)-2-isopropylmalate [RHEA:32287]
Step 3 of 4: 3-isopropylmalate dehydrogenase (EC 1.1.1.85). Genes: leuB (Mal52_00590, A0A517ZGJ7)
  (2R,3S)-3-isopropylmalate + NAD(+) = 4-methyl-2-oxopentanoate + CO2 + NADH [RHEA:32271]
Step 4 of 4: branched-chain-amino-acid transaminase (EC 2.6.1.42). Genes: ilvE_3 (Mal52_47530, A0A517ZUW4)
  L-leucine + 2-oxoglutarate = 4-methyl-2-oxopentanoate + L-glutamate [RHEA:18321]
  L-valine + 2-oxoglutarate = 3-methyl-2-oxobutanoate + L-glutamate [RHEA:24813]
  L-isoleucine + 2-oxoglutarate = (S)-3-methyl-2-oxopentanoate + L-glutamate [RHEA:24801]

Pathway: L-leucine biosynthesis (amino-acid biosynthesis) in Symmachiella dynata.
